# Teichoic acid biosynthesis - Sphingomonas sinipercae
KEGG pathway ssin00552
Organism: Sphingomonas sinipercae (Prokaryotes > Bacteria > Alphaproteobacteria > Sphingomonas)
The steps and any description are KEGG's general ones. This genome's genes are matched to them by orthology.
Class: Metabolism > Glycan biosynthesis and metabolism

Teichoic acids (TAs) are a class of cell surface glycopolymers found in the cell wall of Gram-positive bacteria. They are anionic polymers consisting of glycerol phosphate (GroP) or ribitol phosphate (RboP) repeat units linked by phosphodiester bonds. There are two types of teichoic acids: wall teichoic acid (WTA), which is attached to peptidoglycan by a disaccharide linkage unit, and lipoteichoic acid (LTA), which is attached to the plasma membrane by the Glc-DAG anchor. The repat units of both WTA and LTA may further be modified by glycosyl residues and/or D-alanine esters, generating structural variations.

## Reactions
- CDP-choline + (FucNAc4N)1 (GalNAc)2 (Glc)1 (Rib-ol)1 (P)1 (PP-Und)1 => (Cho)1 (FucNAc4N)1 (GalNAc)2 (Glc)1 (Rib-ol)1 (P)2 (PP-Und)1. CDP-choline + G13199 <=> CMP + G13200 (R12821, EC 2.7.8.-). Catalysed by lipopolysaccharide cholinephosphotransferase: G7078_06080.
- di-trans,poly-cis-Undecaprenyl diphosphate => di-trans,poly-cis-Undecaprenyl phosphate. di-trans,poly-cis-Undecaprenyl diphosphate + H2O <=> di-trans,poly-cis-Undecaprenyl phosphate + Orthophosphate (R05627, EC 3.6.1.27). Catalysed by undecaprenyl-diphosphatase: G7078_10425.

## Compounds on the reference map, across all species
UDP-N-acetyl-alpha-D-glucosamine; Choline; D-Alanine; CDP-choline; Phosphatidylglycerol; CDP-glycerol; Choline phosphate; 1,2-Diacyl-sn-glycerol; CDP-ribitol; di-trans,poly-cis-Undecaprenyl diphosphate; UDP-2-acetamido-4-dehydro-2,6-dideoxyglucose; di-trans,poly-cis-Undecaprenyl phosphate; N-Acetyl-beta-D-mannosaminyl-(1->4)-N-acetyl-alpha-D-glucosaminyl-diphospho-ditrans,octacis-undecaprenol; UDP-D-glucose; UDP-D-galactose; UDP-N-acetyl-D-glucosamine; UDP-N-acetyl-D-galactosamine; UDP-N-acetyl-D-mannosamine; beta-GlcNAc-P-undecaprenol; N-Acetyl-alpha-D-glucosaminyl-diphospho-ditrans,octacis-undecaprenol; 4-O-[(2R)-1-Glycerophospho]-N-acetyl-beta-D-mannosaminyl-(1->4)-N-acetyl-alpha-D-glucosaminyl-diphospho-ditrans,octacis-undecaprenol; PolyGroP-WTA; alpha-Glycosylated WTA; Und-PP-GlcNAc-ManNAc-GroP-RboP; PolyRboP-WTA; beta-Glycosylated WTA; (Ala)1 (Glc)1 (GlcNAc)1 (Gro)1 (ManNAc)1 (Rib-ol)2 (*)1 (P)3 (PP-Und)1; (GlcNAc)1 (Gro)2 (ManNAc)1 (P)2 (PP-Und)1; (GlcNAc)1 (Gro)2 (ManNAc)1 (Rib-ol)1 (*)1 (P)3 (PP-Und)1; alpha-O-GlcNAcylated WTA; (Ala)1 (GlcNAc)2 (Gro)2 (ManNAc)1 (Rib-ol)1 (*)1 (P)3 (PP-Und)1; beta-O-GlcNAcylated WTA; (Ala)1 (GlcNAc)2 (Gro)2 (ManNAc)1 (Rib-ol)1 (*)1 (P)3 (PP-Und)1; (GlcNAc)2 (Gro)2 (ManNAc)1 (Rib-ol)1 (*)1 (P)3 (PP-Und)1; (Ala)1 (GlcNAc)2 (Gro)2 (ManNAc)1 (Rib-ol)1 (*)1 (P)3 (PP-Und)1; (Ala)1 (Glc)1 (GlcNAc)1 (Gro)2 (ManNAc)1 (*)1 (P)2 (PP-Und)1; beta-Glc-DAG; Glc2-DAG; GroP-Glc2DAG; Polyglycerolphosphate lipoteichoic acid; (DAG)1 (Glc)2 (GlcNAc)1 (Gro)2 (*)1 (P)2; (Ala)1 (DAG)1 (Glc)2 (GlcNAc)1 (Gro)2 (*)1 (P)2; alpha-Glc-DAG; GalGlc-DAG; GroP-Gal-Glc-DAG; Polyglycerolphosphate lipoteichoic acid; Und-P-Gal; (DAG)1 (Gal)2 (Glc)1 (Gro)2 (*)1 (P)2; (Ala)1 (DAG)1 (Gal)2 (Glc)1 (Gro)2 (*)1 (P)2; UDP-AATGal; (FucNAc4N)1 (PP-Und)1; (FucNAc4N)1 (Glc)1 (PP-Und)1; (FucNAc4N)1 (Glc)1 (Rib-ol)1 (P)1 (PP-Und)1; (FucNAc4N)1 (GalNAc)1 (Glc)1 (Rib-ol)1 (P)1 (PP-Und)1; (FucNAc4N)1 (GalNAc)2 (Glc)1 (Rib-ol)1 (P)1 (PP-Und)1; (Cho)1 (FucNAc4N)1 (GalNAc)2 (Glc)1 (Rib-ol)1 (P)2 (PP-Und)1; (Cho)2 (FucNAc4N)1 (GalNAc)2 (Glc)1 (Rib-ol)1 (P)3 (PP-Und)1; (Cho)4 (FucNAc4N)2 (GalNAc)4 (Glc)2 (Rib-ol)2 (*)1 (P)6 (PP-Und)1; (Cho)4 (DAG)1 (FucNAc4N)2 (GalNAc)4 (Glc)3 (Rib-ol)2 (*)1 (P)6

## Related pathways
- Glycerolipid metabolism; Terpenoid backbone biosynthesis
